Organism: Carpediemonas membranifera. Proteins placed by automatic annotation (unreviewed entries).

Other members. Genes: J8273_0646 (A0A8J6AXV1), J8273_6402 (A0A8J6B2K5), J8273_0221 (A0A8J6B7X8), J8273_7173 (A0A8J6DZL6), J8273_3023 (A0A8J6E3D1), J8273_7931 (A0A8J6E7D0), J8273_3474 (A0A8J6E9H3)

Pathway: protein ubiquitination (protein modification) in Carpediemonas membranifera.
